Acarbose and validamycin biosynthesis - Pedobacter cryoconitis
KEGG pathway pcm00525
Organism: Pedobacter cryoconitis (Prokaryotes > Bacteria > Bacteroidota > Pedobacter)
Projected from a reference pathway through KEGG orthologs, so not all of it need apply to this organism.
Class: Metabolism > Biosynthesis of other secondary metabolites

Reactions
D-Glucose 1-phosphate => dTDP-glucose. dTTP + D-Glucose 1-phosphate <=> Diphosphate + dTDP-glucose (R02328, EC 2.7.7.24). Catalysed by glucose-1-phosphate thymidylyltransferase: AY601_2121, AY601_4513.
dTDP-glucose => dTDP-4-oxo-6-deoxy-D-glucose. dTDP-glucose <=> dTDP-4-oxo-6-deoxy-D-glucose + H2O (R06513, EC 4.2.1.46). Catalysed by dTDP-glucose 4,6-dehydratase: AY601_2123, AY601_5079, AY601_5082.

Compounds on the reference map, across all species
D-Glucose 1-phosphate; dTDP-glucose; dTDP-4-amino-4,6-dideoxy-D-glucose; Acarbose; dTDP-4-oxo-6-deoxy-D-glucose; Validamycin A; 2-epi-5-epi-Valiolone; 2-epi-5-epi-Valiolone 7-phosphate; 5-epi-Valiolone 7-phosphate; 5-epi-Valiolone; 2-Keto-5-epi-valiolone; Valienone; Valienone 7-phosphate; Salbostatin; Cetoniacytone A; Validoxylamine A; alpha-D-Sedoheptulopyranose 7-phosphate; Acarbose 7IV-phosphate; 5-epi-Valiolol 7-phosphate; 1-epi-Valienol 7-phosphate; 1,7-Diphospho-1-epi-valienol; NDP-1-epi-valienol 7-phosphate; dTDP-acarviose-7-phosphate; 1-epi-Valienol 1-phosphate; NDP-1-epi-valienol; Salbostatin 6'-phosphate; Validamine 7-phosphate; Validone 7-phosphate; Validoxylamine A 7'-phosphate; 2-Amino-5-epi-valiolone; 2-Aminovalienone; Cetoniacytone B; Validamycin B; Valienol 1-phosphate; GDP-valienol; Valienol 7-phosphate

Related pathways
Pentose phosphate pathway; Amino sugar and nucleotide sugar metabolism
